Organism: Carica papaya. PlantSEED functional roles with their genes and reactions; genes were assigned by protein similarity to curated Arabidopsis enzymes.

Methionine gamma-lyase (EC 4.4.1.11)
  genes: evm.model.supercontig_5.116
  H2O + L-Methionine <=> NH3 + 2-Oxobutyrate + MTTL
Acetolactate synthase large subunit (EC 2.2.1.6)
  genes: evm.model.supercontig_13.109
  2 Pyruvate + H+ => CO2 + (S)-2-Acetolactate
  Pyruvate + H+ + 2-Oxobutyrate => CO2 + 2-Aceto-2-hydroxybutanoate
Acetolactate synthase small subunit (EC 2.2.1.6)
  genes: evm.model.supercontig_250.14
  2 Pyruvate + H+ => CO2 + (S)-2-Acetolactate
  Pyruvate + H+ + 2-Oxobutyrate => CO2 + 2-Aceto-2-hydroxybutanoate
Ketol-acid reductoisomerase (EC 1.1.1.86)
  genes: evm.model.supercontig_209.33
  NADPH + H+ + 2-Aceto-2-hydroxybutanoate <=> NADP + 2,3-Dihydroxy-3-methylvalerate
  NADP + DIOH-ISOVALERATE <=> NADPH + H+ + (S)-2-Acetolactate
Dihydroxy-acid dehydratase (EC 4.2.1.9)
  genes: evm.model.supercontig_59.101
  DIOH-ISOVALERATE => H2O + 3-Methyl-2-oxobutanoate
  2,3-Dihydroxy-3-methylvalerate => H2O + 3MOP
Branched-chain alpha-keto acid dehydrogenase, E1 component, alpha subunit (EC 1.2.4.4)
  genes: evm.model.supercontig_42.166, evm.model.supercontig_26.70
  NAD + CoA + 4MOP <=> NADH + CO2 + Isovaleryl-CoA
  NAD + CoA + 3MOP <=> NADH + CO2 + 2-Methylbutyryl-CoA
  NAD + CoA + 3-Methyl-2-oxobutanoate <=> NADH + CO2 + Isobutyryl-CoA
Branched-chain alpha-keto acid dehydrogenase, E1 component, beta subunit (EC 1.2.4.4)
  genes: evm.model.supercontig_119.29
  NAD + CoA + 4MOP <=> NADH + CO2 + Isovaleryl-CoA
  NAD + CoA + 3MOP <=> NADH + CO2 + 2-Methylbutyryl-CoA
  NAD + CoA + 3-Methyl-2-oxobutanoate <=> NADH + CO2 + Isobutyryl-CoA
Dihydrolipoamide acyltransferase component of branched-chain alpha-keto acid dehydrogenase complex (EC 2.3.1.168)
  genes: evm.model.supercontig_50.171
  NAD + CoA + 4MOP <=> NADH + CO2 + Isovaleryl-CoA
  NAD + CoA + 3MOP <=> NADH + CO2 + 2-Methylbutyryl-CoA
  NAD + CoA + 3-Methyl-2-oxobutanoate <=> NADH + CO2 + Isobutyryl-CoA
Dihydrolipoamide dehydrogenase of branched-chain alpha-keto acid dehydrogenase (EC 1.8.1.4)
  genes: evm.model.supercontig_146.65
  NAD + CoA + 4MOP <=> NADH + CO2 + Isovaleryl-CoA
  NAD + CoA + 3MOP <=> NADH + CO2 + 2-Methylbutyryl-CoA
  NAD + CoA + 3-Methyl-2-oxobutanoate <=> NADH + CO2 + Isobutyryl-CoA
Threonine dehydratase biosynthetic (EC 4.3.1.19)
  genes: evm.model.supercontig_5.116
  L-Threonine => NH3 + 2-Oxobutyrate
Branched-chain amino acid aminotransferase (EC 2.6.1.42)
  genes: evm.model.supercontig_129.58, evm.model.supercontig_160.23, evm.model.supercontig_20.78
  2-Oxoglutarate + L-Valine <=> L-Glutamate + 3-Methyl-2-oxobutanoate
  2-Oxoglutarate + L-Isoleucine <=> L-Glutamate + 3MOP
  2-Oxoglutarate + L-Leucine <=> L-Glutamate + 4MOP
2-isopropylmalate synthase (EC 2.3.3.13)
  genes: evm.model.supercontig_71.35
  CoA + H+ + 2-Isopropylmalate <=> H2O + Acetyl-CoA + 3-Methyl-2-oxobutanoate
3-isopropylmalate dehydratase large subunit (EC 4.2.1.33)
  genes: evm.model.supercontig_59.7
  3-Isopropylmalate <=> H2O + 2-Isopropylmaleate
  2-Isopropylmalate <=> H2O + 2-Isopropylmaleate
3-isopropylmalate dehydratase small subunit (EC 4.2.1.33)
  genes: evm.model.supercontig_29.188
  3-Isopropylmalate <=> H2O + 2-Isopropylmaleate
  2-Isopropylmalate <=> H2O + 2-Isopropylmaleate
3-isopropylmalate dehydrogenase (EC 1.1.1.85)
  genes: evm.model.supercontig_52.151
  NAD + 3-Isopropylmalate <=> NADH + H+ + 2-isopropyl-3-oxosuccinate

PlantSEED subsystem: Branched-chain amino acid metabolism.
Class: Amino acids
MetaCyc pathways covered: L-isoleucine biosynthesis I (from threonine); L-leucine biosynthesis; L-valine biosynthesis